Organism: Clostridium tetani E88. Proteins placed by automatic annotation (unreviewed entries).

Sub-pathway: D-ribose 5-phosphate from beta-D-ribopyranose
Step 2 of 2: ribokinase (EC 2.7.1.15). Genes: rbsK (CTC_02352, Q891L9)
  D-ribose + ATP = D-ribose 5-phosphate + ADP + H(+) [RHEA:13697]

Not placed at a step:
Member: tagatose-6-phosphate kinase (EC 2.7.1.144); deoxyribokinase (EC 2.7.1.229). Genes: deoK (CTC_00909, Q896T9)
  D-tagatofuranose 6-phosphate + ATP = D-tagatofuranose 1,6-bisphosphate + ADP + H(+) [RHEA:12420]
  2-deoxy-D-ribose + ATP = 2-deoxy-D-ribose 5-phosphate + ADP + H(+) [RHEA:30871]

Pathway: D-ribose degradation (carbohydrate metabolism) in Clostridium tetani E88.
